EMBL GEMs Comamonas badia DSM 17552: Purine and Pyrimidine Biosynthesis
Organism: Comamonas badia DSM 17552
25 reactions and 24 genes.
The model file names no subsystems; reactions are grouped by the subsystem or pathway that their identifiers have in BiGG, VMH, KEGG or MetaCyc, so a group may be only a fragment of its pathway.

1. Phosphoribosylaminoimidazole carboxylase (mutase rxn), EC 5.4.99.18
   5-amino-1-(5-phospho-D-ribosyl)imidazole-4-carboxylate ⇌ 5-phosphoribosyl-5-carboxyaminoimidazole  (cytosol)
   Genes: WP_024539725.1

2. Aspartate carbamoyltransferase, EC 2.1.3.2
   L-Aspartate + Carbamoyl phosphate → N-Carbamoyl-L-aspartate + H+ + Phosphate  (cytosol)
   Genes: WP_024539451.1

3. Dihydroorotase, EC 3.5.2.3
   (S)-Dihydroorotate + H2O ⇌ N-Carbamoyl-L-aspartate + H+  (cytosol)
   Genes: WP_024539448.1 or WP_024539450.1

4. CTP synthase (glutamine), EC 6.3.4.2
   ATP + L-Glutamine + H2O + UTP → ADP + CTP + L-Glutamate + 2 H+ + Phosphate  (cytosol)
   Genes: WP_024537387.1

5. Dihydoorotic acid dehydrogenase (quinone8)
   (S)-Dihydroorotate + Ubiquinone-8 → Orotate + Ubiquinol-8  (cytosol)
   Genes: WP_024537651.1

6. Orotate phosphoribosyltransferase, EC 2.4.2.10
   Orotidine 5'-phosphate + Diphosphate ⇌ Orotate + 5-Phospho-alpha-D-ribose 1-diphosphate  (cytosol)
   Genes: WP_024538895.1

7. Glutamine phosphoribosyldiphosphate amidotransferase, EC 2.4.2.14
   L-Glutamine + H2O + 5-Phospho-alpha-D-ribose 1-diphosphate → L-Glutamate + Diphosphate + 5-Phospho-beta-D-ribosylamine  (cytosol)
   Genes: WP_024537695.1

8. Phosphoribosylglycinamide synthase, EC 6.3.4.13
   ATP + Glycine + 5-Phospho-beta-D-ribosylamine ⇌ ADP + N1-(5-Phospho-D-ribosyl)glycinamide + H+ + Phosphate  (cytosol)
   Genes: WP_024537009.1

9. Phosphoribosylglycinamide formyltransferase, EC 2.1.2.2
   10-Formyltetrahydrofolate + N1-(5-Phospho-D-ribosyl)glycinamide ⇌ N2-Formyl-N1-(5-phospho-D-ribosyl)glycinamide + H+ + 5,6,7,8-Tetrahydrofolate  (cytosol)
   Genes: WP_051384858.1

10. Phosphoribosylformylglycinamidine synthase, EC 6.3.5.3
   ATP + N2-Formyl-N1-(5-phospho-D-ribosyl)glycinamide + L-Glutamine + H2O → ADP + 2-(Formamido)-N1-(5-phospho-D-ribosyl)acetamidine + L-Glutamate + H+ + Phosphate  (cytosol)
   Genes: WP_024539478.1

11. Phosphoribosylaminoimidazole synthase, EC 6.3.3.1
   ATP + 2-(Formamido)-N1-(5-phospho-D-ribosyl)acetamidine → ADP + 5-amino-1-(5-phospho-D-ribosyl)imidazole + 2 H+ + Phosphate  (cytosol)
   Genes: WP_024539825.1

12. Phosphoribosylaminoimidazole carboxylase, EC 6.3.4.18
   5-amino-1-(5-phospho-D-ribosyl)imidazole + ATP + Bicarbonate → 5-phosphoribosyl-5-carboxyaminoimidazole + ADP + H+ + Phosphate  (cytosol)
   Genes: WP_024539726.1

13. Phosphoribosylaminoimidazolecarboxamide formyltransferase, EC 2.1.2.3
   10-Formyltetrahydrofolate + 5-Amino-1-(5-Phospho-D-ribosyl)imidazole-4-carboxamide ⇌ 5-Formamido-1-(5-phospho-D-ribosyl)imidazole-4-carboxamide + 5,6,7,8-Tetrahydrofolate  (cytosol)
   Genes: WP_029696171.1

14. IMP cyclohydrolase, EC 3.5.4.10
   H2O + IMP ⇌ 5-Formamido-1-(5-phospho-D-ribosyl)imidazole-4-carboxamide  (cytosol)
   Genes: WP_029696171.1

15. Dihydroorotic acid (menaquinone-8)
   (S)-Dihydroorotate + Menaquinone 8 → Menaquinol 8 + Orotate  (cytosol)
   Genes: WP_024537651.1

16. Dihydoorotic acid dehydrogenase  irreversible, EC 1.3.99.11
   (S)-Dihydroorotate + O2 → Hydrogen peroxide + Orotate  (cytosol)
   Genes: WP_024537651.1

17. Orotidine-5'-phosphate decarboxylase, EC 4.1.1.23
   H+ + Orotidine 5'-phosphate → CO2 + UMP  (cytosol)
   Genes: WP_024538530.1

18. Phosphoribosylaminoimidazolesuccinocarboxamide synthase, EC 6.3.2.6
   5-amino-1-(5-phospho-D-ribosyl)imidazole-4-carboxylate + L-Aspartate + ATP → (S)-2-[5-Amino-1-(5-phospho-D-ribosyl)imidazole-4-carboxamido]succinate + ADP + H+ + Phosphate  (cytosol)
   Genes: WP_024539722.1

19. Adenylosuccinate lyase, EC 4.3.2.2
   (S)-2-[5-Amino-1-(5-phospho-D-ribosyl)imidazole-4-carboxamido]succinate ⇌ 5-Amino-1-(5-Phospho-D-ribosyl)imidazole-4-carboxamide + Fumarate  (cytosol)
   Genes: WP_024539739.1

20. Adenylsuccinate lyase, EC 4.3.2.2
   N6-(1,2-Dicarboxyethyl)-AMP ⇌ AMP + Fumarate  (cytosol)
   Genes: WP_024539739.1

21. Adenylosuccinate synthase, EC 6.3.4.4
   L-Aspartate + GTP + IMP → N6-(1,2-Dicarboxyethyl)-AMP + GDP + 2 H+ + Phosphate  (cytosol)
   Genes: WP_024539694.1

22. GMP reductase, EC 1.7.1.7
   GMP + 2 H+ + NADPH → IMP + NADP+ + Ammonium  (cytosol)
   Genes: WP_024537538.1

23. IMP dehydrogenase, EC 1.1.1.205
   H2O + IMP + NAD+ → H+ + NADH + Xanthosine 5'-phosphate  (cytosol)
   Genes: WP_024539671.1 or WP_024539961.1

24. GMP synthase, EC 6.3.5.2
   ATP + Ammonium + Xanthosine 5'-phosphate → AMP + GMP + 2 H+ + Diphosphate  (cytosol)
   Genes: WP_024539754.1

25. GMP synthase, EC 6.3.5.2
   ATP + L-Glutamine + H2O + Xanthosine 5'-phosphate → AMP + L-Glutamate + GMP + 2 H+ + Diphosphate  (cytosol)
   Genes: WP_024539277.1 or WP_024539754.1 or WP_024539960.1

Genes: WP_024539739.1, WP_024539694.1, WP_029696171.1, WP_024539726.1, WP_024539725.1, WP_024539451.1, WP_024537387.1, WP_024537651.1, WP_024539448.1, WP_024539450.1, WP_051384858.1, WP_024537695.1, WP_024537538.1, WP_024539754.1, WP_024539277.1, WP_024539960.1, WP_024539671.1, WP_024539961.1, WP_024538530.1, WP_024538895.1, WP_024537009.1, WP_024539825.1, WP_024539722.1, WP_024539478.1